Glycosylphosphatidylinositol-anchor biosynthesis in Pseudomonas prosekii

Class: Glycolipid biosynthesis. Proteins placed by automatic annotation (unreviewed entries).

Other members. Genes: CS078_14500 (A0A3L8CLN7)
